Urea cycle in Paeniclostridium sordellii SSCC33587
Subsystem of AGORA2 Paeniclostridium sordellii SSCC33587, a genome-scale metabolic model of Paeniclostridium sordellii SSCC33587, version 2.01. It holds 4 reactions and 3 genes.
Reactions are grouped by the subsystem they have in other AGORA2 strains.

1. Arginase, EC 3.5.3.1
   L-arginine + H2O => Ornithine + Urea  (cytoplasm)
   Genes: Paeniclostridium_sordellii_SSCC33587__.RAST.CDS.139
   Rhea 20572; KEGG R00551; MetaNetX MNXR95945

2. ornithine carbamoyltransferase, EC 2.1.3.3
   Carbamoyl phosphate + Ornithine <=> L-citrulline + H+ + phosphate  (cytoplasm)
   Genes: Paeniclostridium_sordellii_SSCC33587__.RAST.CDS.429
   MetaNetX MNXR51003

3. L-Glutamate 5-Semialdehyde Dehydratase (Spontaneous)
   L-Glutamate 5-semialdehyde => 1-Pyrroline-5-carboxylate + H2O + H+  (cytoplasm)
   Rhea 28237; KEGG R03314; MetaNetX MNXR99897

4. Spermidine Synthase, EC 2.5.1.16
   S-Adenosylmethioninamine + Putrescine => 5-Methylthioadenosine + H+ + Spermidine  (cytoplasm)
   Genes: Paeniclostridium_sordellii_SSCC33587__.RAST.CDS.438
   KEGG R01920; MetaNetX MNXR95860